Organism: Pisum sativum
Source: MapMan bin assignment (PLAZA 5.0)

Susceptibility factor (2):
Psat6g006520, Psat0s3731g0120

Resistance factor (1):
Psat6g173360

MapMan bin: External stimuli response > virus > virus infection
Identifier: 26.11.3
Parent bin: External stimuli response > virus
Child terms with annotated genes: External stimuli response > virus > virus infection > susceptibility factor (EXA1) (2); External stimuli response > virus > virus infection > resistance factor (BTR1) (1)
